Acetoin degradation in Georgenia soli

Class: Ketone degradation. Proteins placed by automatic annotation (unreviewed entries).

Other members. Genes: ATJ97_2862 (A0A2A9EMN2)
